MapMan bin: Photosynthesis > photophosphorylation > cyclic electron flow > PGR5-PGRL1 complex > component PGRL1
Species: Fragaria vesca
Database: MapMan bin assignment (PLAZA 5.0)
Identifier: 1.1.6.1.2
Parent bin: Photosynthesis > photophosphorylation > cyclic electron flow > PGR5-PGRL1 complex

Genes assigned to this bin (1):
- FvH4_5g01180
